Organism: Trichinella nelsoni. Proteins placed by automatic annotation (unreviewed entries).

Sub-pathway: D-ribose 5-phosphate from beta-D-ribopyranose
Step 2 of 2: ribokinase (EC 2.7.1.15). Genes: RBKS (T07_3706, A0A0V0RY36)
  D-ribose + ATP = D-ribose 5-phosphate + ADP + H(+) [RHEA:13697]

Pathway: D-ribose degradation (carbohydrate metabolism) in Trichinella nelsoni.
